Chloroalkane and chloroalkene degradation - Mesorhizobium mediterraneum
KEGG pathway mmei00625
Organism: Mesorhizobium mediterraneum (Prokaryotes > Bacteria > Alphaproteobacteria > Mesorhizobium)
Projected from a reference pathway through KEGG orthologs, so not all of it need apply to this organism.
Class: Metabolism > Xenobiotics biodegradation and metabolism

[Reactions]
Chloroacetaldehyde => Chloroacetic acid. Chloroacetaldehyde + NAD+ + H2O <=> Chloroacetic acid + NADH + H+ (R05286, EC 1.2.1.3). Catalysed by aldehyde dehydrogenase (NAD+): LRP31_03035, LRP31_29620, LRP31_29870.
Chloroacetic acid => Glycolate. Chloroacetic acid + H2O <=> Glycolate + Hydrochloric acid (R05287, EC 3.8.1.2, 3.8.1.3). Catalysed by 2-haloacid dehalogenase: LRP31_26000, LRP31_28960, LRP31_31555; haloacetate dehalogenase: LRP31_05650.
trans-3-Chloro-2-propene-1-ol => trans-3-Chloroallyl aldehyde. trans-3-Chloro-2-propene-1-ol + NAD+ <=> trans-3-Chloroallyl aldehyde + NADH + H+ (R05233, EC 1.1.1.1). Catalysed by alcohol dehydrogenase: LRP31_18580; S-(hydroxymethyl)glutathione dehydrogenase / alcohol dehydrogenase: LRP31_19490.
trans-3-Chloroallyl aldehyde => trans-3-Chloroacrylic acid. trans-3-Chloroallyl aldehyde + H2O <=> trans-3-Chloroacrylic acid + 2 H+ (R05237, EC 1.2.1.3). Catalysed by aldehyde dehydrogenase (NAD+): LRP31_03035, LRP31_29620, LRP31_29870.
cis-3-Chloro-2-propene-1-ol => cis-3-Chloroallyl aldehyde. cis-3-Chloro-2-propene-1-ol + NAD+ <=> cis-3-Chloroallyl aldehyde + NADH + H+ (R05234, EC 1.1.1.1). Catalysed by alcohol dehydrogenase: LRP31_18580; S-(hydroxymethyl)glutathione dehydrogenase / alcohol dehydrogenase: LRP31_19490.
cis-3-Chloroallyl aldehyde => cis-3-Chloroacrylic acid. cis-3-Chloroallyl aldehyde + H2O <=> cis-3-Chloroacrylic acid + 2 H+ (R05238, EC 1.2.1.3). Catalysed by aldehyde dehydrogenase (NAD+): LRP31_03035, LRP31_29620, LRP31_29870.
Acetylene => Ethylene. Acetylene + Reduced ferredoxin + 2 H+ + ATP + H2O <=> Ethylene + Oxidized ferredoxin + ADP + Orthophosphate (R05496, EC 1.18.6.1). Catalysed by nitrogenase molybdenum-iron protein alpha chain: nifD (LRP31_09825); nitrogenase iron protein NifH: nifH (LRP31_09820); nitrogenase molybdenum-iron protein beta chain: nifK (LRP31_09830).
